Gluconeogenesis in Streptacidiphilus jiangxiensis

Class: Carbohydrate biosynthesis. Proteins placed by automatic annotation (unreviewed entries).

Member: phosphoenolpyruvate carboxykinase (GTP) (EC 4.1.1.32). Genes: pckG (SAMN05414137_101295, A0A1H7FK75)
  oxaloacetate + GTP = phosphoenolpyruvate + GDP + CO2 [RHEA:10388]
Member: fructose-bisphosphatase (EC 3.1.3.11). Genes: SAMN05414137_101330 (A0A1H7FSZ9)
  beta-D-fructose 1,6-bisphosphate + H2O = beta-D-fructose 6-phosphate + phosphate [RHEA:11064]
Member: glucose-6-phosphate isomerase (EC 5.3.1.9). Genes: pgi (SAMN05414137_12397, A0A1H7XC33)
  alpha-D-glucose 6-phosphate = beta-D-fructose 6-phosphate [RHEA:11816]
Member: triose-phosphate isomerase (EC 5.3.1.1). Genes: tpiA (SAMN05414137_104343, A0A1H7L5H8)
  D-glyceraldehyde 3-phosphate = dihydroxyacetone phosphate [RHEA:18585]
